Ribosome biogenesis in eukaryotes - Kazachstania africana
KEGG pathway kaf03008
Organism: Kazachstania africana (Eukaryotes > Fungi > Ascomycetes > Saccharomycetes)
Genes are placed on KEGG's reference pathway by orthology. The organism may not use every step.
Class: Genetic Information Processing > Translation

Genes
* KAFR0C06020 (KAFR_0C06020): hypothetical protein [K03115]
* KAFR0F03200 (KAFR_0F03200): hypothetical protein [K03115]
* KAFR0A02560 (KAFR_0A02560): hypothetical protein [K03097; EC 2.7.11.1]
* KAFR0K01310 (KAFR_0K01310): hypothetical protein [K03097; EC 2.7.11.1]
* KAFR0K01520 (KAFR_0K01520): hypothetical protein [K14544]
* KAFR0D00400 (KAFR_0D00400): hypothetical protein [K14545]
* KAFR0E02470 (KAFR_0E02470): hypothetical protein [K14546]
* KAFR0C01940 (KAFR_0C01940): hypothetical protein [K14547]
* KAFR0D04430 (KAFR_0D04430): hypothetical protein [K14548]
* KAFR0A00690 (KAFR_0A00690): hypothetical protein [K14549]
* KAFR0A01320 (KAFR_0A01320): hypothetical protein [K14550]
* KAFR0E04320 (KAFR_0E04320): hypothetical protein [K14551]
* KAFR0H02680 (KAFR_0H02680): hypothetical protein [K14552]
* KAFR0A01660 (KAFR_0A01660): hypothetical protein [K14553]
* KAFR0A05800 (KAFR_0A05800): hypothetical protein [K14554]
* KAFR0H01750 (KAFR_0H01750): hypothetical protein [K14555]
* KAFR0H02260 (KAFR_0H02260): hypothetical protein [K14556]
* KAFR0I01190 (KAFR_0I01190): hypothetical protein [K14557]
* KAFR0J02550 (KAFR_0J02550): hypothetical protein [K14558]
* KAFR0H03680 (KAFR_0H03680): hypothetical protein [K14559]
* KAFR0E02080 (KAFR_0E02080): hypothetical protein [K14560]
* KAFR0J00820 (KAFR_0J00820): hypothetical protein [K14561]
* KAFR0C00890 (KAFR_0C00890): hypothetical protein [K14563; EC 2.1.1.-]
* KAFR0F02340 (KAFR_0F02340): hypothetical protein [K14563; EC 2.1.1.-]
* KAFR0L01510 (KAFR_0L01510): hypothetical protein [K14564]
* KAFR0B03540 (KAFR_0B03540): hypothetical protein [K14565]
* KAFR0D01580 (KAFR_0D01580): hypothetical protein [K14565]
* KAFR0F01320 (KAFR_0F01320): hypothetical protein [K12845]
* KAFR0I02150 (KAFR_0I02150): hypothetical protein [K11131; EC 5.4.99.-]
* KAFR0E02800 (KAFR_0E02800): hypothetical protein [K11129]
* KAFR0D04870 (KAFR_0D04870): hypothetical protein [K11128]
* KAFR0C01840 (KAFR_0C01840): hypothetical protein [K11130]
* KAFR0D04280 (KAFR_0D04280): hypothetical protein [K14566]
* KAFR0L02090 (KAFR_0L02090): hypothetical protein [K14567]
* KAFR0A03050 (KAFR_0A03050): hypothetical protein [K03685; EC 3.1.26.3]
* KAFR0A03070 (KAFR_0A03070): hypothetical protein [K03685; EC 3.1.26.3]
* KAFR0B03510 (KAFR_0B03510): hypothetical protein [K03685; EC 3.1.26.3]
* KAFR0D04030 (KAFR_0D04030): hypothetical protein [K14568; EC 2.1.1.260]
* KAFR0K00200 (KAFR_0K00200): hypothetical protein [K14569]
* KAFR0J02210 (KAFR_0J02210): hypothetical protein [K14521; EC 2.3.1.-]
* KAFR0A05210 (KAFR_0A05210): hypothetical protein [K11108]
* KAFR0A07900 (KAFR_0A07900): hypothetical protein [K01164; EC 3.1.26.5]
* KAFR0A08210 (KAFR_0A08210): hypothetical protein [K14522; EC 3.1.26.5]
* KAFR0A00900 (KAFR_0A00900): hypothetical protein [K03538; EC 3.1.26.5]
* KAFR0K00570 (KAFR_0K00570): hypothetical protein [K03537; EC 3.1.26.5]
* KAFR0F03800 (KAFR_0F03800): hypothetical protein [K14524; EC 3.1.26.5]
* KAFR0G02130 (KAFR_0G02130): hypothetical protein [K14526; EC 3.1.26.5]
* KAFR0C02820 (KAFR_0C02820): hypothetical protein [K14528; EC 3.1.26.5]
* KAFR0D04600 (KAFR_0D04600): hypothetical protein [K03539; EC 3.1.26.5]
* KAFR0H00620 (KAFR_0H00620): hypothetical protein [K14531]
* KAFR0H02130 (KAFR_0H02130): hypothetical protein [K14532]
* KAFR0B02940 (KAFR_0B02940): hypothetical protein [K14570; EC 3.1.-.-]
* KAFR0C06440 (KAFR_0C06440): hypothetical protein [K14570; EC 3.1.-.-]
* KAFR0B02250 (KAFR_0B02250): hypothetical protein [K13288; EC 3.1.-.-]
* KAFR0C03080 (KAFR_0C03080): hypothetical protein [K12618; EC 3.1.13.-]
* KAFR0C06110 (KAFR_0C06110): hypothetical protein [K12619; EC 3.1.13.-]
* KAFR0I00700 (KAFR_0I00700): hypothetical protein [K06943]
* KAFR0C04840 (KAFR_0C04840): hypothetical protein [K14537]
* KAFR0L00590 (KAFR_0L00590): hypothetical protein [K14538]
* KAFR0L00260 (KAFR_0L00260): hypothetical protein [K14571]
* KAFR0B02920 (KAFR_0B02920): hypothetical protein [K14572]
* KAFR0H01450 (KAFR_0H01450): hypothetical protein [K14573]
* KAFR0H00430 (KAFR_0H00430): hypothetical protein [K11883]
* KAFR0C02290 (KAFR_0C02290): hypothetical protein [K14758; EC 2.7.11.1]
* KAFR0K00320 (KAFR_0K00320): hypothetical protein [K14758; EC 2.7.11.1]
* KAFR0A04800 (KAFR_0A04800): hypothetical protein [K07936]
* KAFR0B04170 (KAFR_0B04170): hypothetical protein [K14290]
* KAFR0E02060 (KAFR_0E02060): hypothetical protein [K14290]
* KAFR0B04460 (KAFR_0B04460): hypothetical protein [K07562]
* KAFR0E02270 (KAFR_0E02270): hypothetical protein [K07562]
* KAFR0A03970 (KAFR_0A03970): hypothetical protein [K14284]
* KAFR0B03080 (KAFR_0B03080): hypothetical protein [K14284]
* KAFR0G03390 (KAFR_0G03390): hypothetical protein [K14543]
* KAFR0B02010 (KAFR_0B02010): hypothetical protein [K03264]
* KAFR0J01190 (KAFR_0J01190): hypothetical protein [K14574]
* KAFR0A07400 (KAFR_0A07400): hypothetical protein [K14536; EC 3.6.5.-]
* KAFR0G03600 (KAFR_0G03600): hypothetical protein [K14539; EC 3.6.1.-]
* KAFR0A05890 (KAFR_0A05890): hypothetical protein [K14575]
* KAFR0B00860 (KAFR_0B00860): hypothetical protein [K18532; EC 2.7.4.3]
* KAFR0E03920 (KAFR_0E03920): hypothetical protein [K07178; EC 2.7.11.1]
* KAFR0A07760 (KAFR_0A07760): hypothetical protein [K07179; EC 2.7.11.1]
* RDN18-1 (KAFR_RDN18-1): 18S ribosomal RNA [K01979]
* RDN58-1 (KAFR_RDN58-1): 5.8S ribosomal RNA [K01986]
* RDN25-1 (KAFR_RDN25-1): 25S ribosomal RNA [K01982]
* RDN5-1 (KAFR_RDN5-1): 5S ribosomal RNA [K01981]
